Organism: Vagococcus bubulae. Proteins placed by automatic annotation (unreviewed entries).

Sub-pathway: IMP from hypoxanthine
Step 1 of 1: hypoxanthine phosphoribosyltransferase (EC 2.4.2.8). Genes: CBF36_09905 (A0A429ZCW0)
  IMP + diphosphate = hypoxanthine + 5-phospho-alpha-D-ribose 1-diphosphate [RHEA:17973]
  GMP + diphosphate = guanine + 5-phospho-alpha-D-ribose 1-diphosphate [RHEA:25424]

Pathway: IMP biosynthesis via salvage pathway (purine metabolism) in Vagococcus bubulae.
